Pathway: Virion - Herpesvirus - Delphinus delphis (saddleback dolphin)
KEGG pathway ddp03266
Organism: Delphinus delphis (saddleback dolphin) (Eukaryotes > Animals > Mammals > Artiodactyla)
The steps and any description are KEGG's general ones. This genome's genes are matched to them by orthology.
Class: Genetic Information Processing > Information processing in viruses

[Genes]
  IDE (132439799): (RefSeq) insulin-degrading enzyme isoform X1 [K01408; EC 3.4.24.56]
  NECTIN1 (132429462): poliovirus receptor-related protein 1 [K06081]
  ITGA5 (132433746): integrin alpha 5 [K06484]
  ITGB3 (132415347): integrin beta 3 [K06493]
  NECTIN2 (132415851): poliovirus receptor-related protein 2 [K06531]
  IGF2R (132436803): insulin-like growth factor 2 receptor [K06564]
